Organism: Neptunicella marina. Proteins placed by automatic annotation (unreviewed entries).

Sub-pathway: 2-dehydro-3-deoxy-D-gluconate from pectin
Step 1 of 5: pectinesterase (EC 3.1.1.11). Genes: H8B19_14015 (A0A8J6IX68)
  [(1->4)-alpha-D-galacturonosyl methyl ester](n) + n H2O = [(1->4)-alpha-D-galacturonosyl](n) + n methanol + n H(+) [RHEA:22380]
Step 4 of 5: 5-dehydro-4-deoxy-D-glucuronate isomerase (EC 5.3.1.17). Genes: kduI (H8B19_07290, A0A8J6IRX9)
  5-dehydro-4-deoxy-D-glucuronate = 3-deoxy-D-glycero-2,5-hexodiulosonate [RHEA:23896]

Pathway: pectin degradation (glycan metabolism) in Neptunicella marina.
